Organism: Humulus lupulus
Source: HopCyc enzyme list, placed on PMN pathways by enzyme name (computationally predicted pathway/genome database)

Reaction steps:
1. 5,6,7,8-tetrahydrobiopterin + L-tyrosine + dioxygen => L-dopa + 4a-hydroxy-L-erythro-5,6,7,8-tetrahydrobiopterin (EC 1.14.16.2)
   no enzyme is linked to this step in the database
2. L-dopa + 2-oxoglutarate <=> 3-(3,4-dihydroxyphenyl)pyruvate + L-glutamate (EC 2.6.1.49)
   no enzyme is linked to this step in the database
3. 3-(3,4-dihydroxyphenyl)pyruvate + NAD(P)H + H+ => (R)-3-(3,4-dihydroxyphenyl)lactate + NAD(P)+ (EC 1.1.1.237)
   enzyme: hydroxyphenyllactate dehydrogenase, encoded by 002700F.G26, 002700F.G24, 000626F.G52, 002700F.G27, 000626F.G57, 000626F.G53
4. (R)-3-(3,4-dihydroxyphenyl)lactate + (E)-caffeoyl-CoA => rosmarinate + coenzyme A (EC 2.3.1.140)
   enzyme: rosmarinic acid synthase, encoded by 001216F.G3, 002825F.G6

Genes (8): 002700F.G26, 002700F.G24, 000626F.G52, 002700F.G27, 000626F.G57, 000626F.G53, 001216F.G3, 002825F.G6

Pathway name: rosmarinic acid biosynthesis II

Identifier: PWY-5049
Pathway class: Rosmarinate Biosynthesis
Part of: superpathway of rosmarinic acid biosynthesis
Evidence in the reference record: computational

Summary (from the reference record of this pathway):
General background: Rosmarinic acid (RA) is an ester of caffeic acid and 3,4-dihydrophenyllactic acid and is widely spread in species of the Lamiaceae and Boraginaceae [PMID 12482446] but also occurs in lower plants such as ferns and hornworts [PMID 12721853]. RA biosynthesis has been first investigated in Mentha arvense and Mentha piperita [PMID 5484678] confirming the involvement of two parallel pathways for the making of rosmarinic acid. The metabolic origin for the formation of the two crucial compounds coumaroyl-CoA and 4-hydroxyphenyllactate was identified as L-phenylalanine and L-tyrosine, respectively. Further research led to the clarification of the biosynthetic route in Coleus blumei (syn. Solenostemon scutellarioides) [PMID 12482446]. About the pathway: The most experimental support for the RA biosynthesis has been obtained from species of the Lamiaceae family (Coleus blumei, Anchusa officinalis) elucidating the detailed enzymatic steps resulting in the formation of RA (rosmarinic acid biosynthesis I). However, several enzymes of this pathway possess the ability to convert different substrates with comparable efficiency indicating that the production of rosmarinic acid may also be accomplished via a pathway variant (this pathway). Two crucial steps in the RA biosynthetic route comprise the reduction of 4-hydroxyphenylpyruvate to 4-hydroxyphenyllactate (hydroxyphenylpyruvate reductase - [PMID 15284489]) and the subsequent connection of this RA intermediate with coumaroyl-CoA in a transesterification reaction catalyzed by rosmarinic acid synthase. In addition to their usual monohydroxylated substrates both enzymes convert readily the corresponding dihydroxylated substrates to 3,4-dihydroxyphenyllactic acid (DHPL) [PMID 15284489]and rosmarinic acid, respectively. The enzyme catalyzing the entry step into this potential pathway is tyrosine hydroxylase (EC 1.14.16.2) and has been purified from Portulaca grandiflora. The formation of L-3,4-dihydroxyphenylalanine (DOPA) can also be accomplished by the action of polyphenol oxidases (EC 1.10.3.1) (e.g. [PMID 7948897]). The following reaction (transamination to 3,4-dihydroxypyruvate) has been found to be occurring in animals and bacteria but remains to be validated for plants. It is not known precisely at what stage in the rosmarinic acid biosynthesis the two hydroxygroups in the 3- and 3'-position of the phenolic rings are introduced. At present the depicted pathway can not be ruled out but it is more likely that the major biogenesis of RA proceeds via the pathway described in rosmarinic acid biosynthesis I.
